Organism: Eragrostis curvula
Source: MapMan bin assignment (PLAZA 5.0)

Genes assigned to this bin (3):
- EJB05_34988
- EJB05_34987
- EJB05_34963

MapMan bin: Protein biosynthesis > organelle machinery > plastidial ribosome > plastidial ribosome-associated proteins > ribosome biogenesis factor (CRASS)
Identifier: 17.7.2.3.3
Parent bin: Protein biosynthesis > organelle machinery > plastidial ribosome > plastidial ribosome-associated proteins
